Cell Envelope Biosynthesis in Bifidobacterium callitrichos DSM 23973
Subsystem of EMBL GEMs Bifidobacterium callitrichos DSM 23973, a genome-scale metabolic model of Bifidobacterium callitrichos DSM 23973. It holds 68 reactions and 29 genes.
The model file names no subsystems; reactions are grouped by the subsystem or pathway that their identifiers have in BiGG, VMH, KEGG or MetaCyc, so a group may be only a fragment of its pathway.

- 2 D-Alanine + ATP <=> ADP + D-Alanyl-D-alanine + H+ + Phosphate in the cytosol. D-alanine-D-alanine ligase (reversible) (EC 6.3.2.4), encoded by WP_043164688.1.
- D-Alanyl-D-alanine + ATP + UDP-N-acetylmuramoyl-L-alanyl-D-gamma-glutamyl-meso-2,6-diaminopimelate => ADP + H+ + Phosphate + UDP-N-acetylmuramoyl-L-alanyl-D-glutamyl-meso-2,6-diaminopimeloyl-D-alanyl-D-alanine in the cytosol. UDP-N-acetylmuramoyl-L-alanyl-D-glutamyl-meso-2,6-diaminopimeloyl-D-alanyl-D-alanine synthetase (EC 6.3.2.10), encoded by WP_043165294.1.
- Undecaprenyl phosphate + UDP-N-acetylmuramoyl-L-alanyl-D-glutamyl-meso-2,6-diaminopimeloyl-D-alanyl-D-alanine => Undecaprenyl-diphospho-N-acetylmuramoyl-L-alanyl-D-glutamyl-meso-2,6-diaminopimeloyl-D-alanyl-D-alanine + UMP in the cytosol. Phospho-N-acetylmuramoyl-pentapeptide-transferase (meso-2,6-diaminopimelate) (EC 2.7.8.13), encoded by WP_043165292.1.
- UDP-N-acetyl-D-glucosamine + Undecaprenyl-diphospho-N-acetylmuramoyl-L-alanyl-D-glutamyl-meso-2,6-diaminopimeloyl-D-alanyl-D-alanine => H+ + Undecaprenyl-diphospho-N-acetylmuramoyl-(N-acetylglucosamine)-L-ala-D-glu-meso-2,6-diaminopimeloyl-D-ala-D-ala + UDP in the cytosol. UDP-N-acetylglucosamine-N-acetylmuramyl-(pentapeptide)pyrophosphoryl-undecaprenol N-acetylglucosamine transferase (EC 2.4.1.227), encoded by WP_043165288.1.
- Undecaprenyl-diphospho-N-acetylmuramoyl-(N-acetylglucosamine)-L-ala-D-glu-meso-2,6-diaminopimeloyl-D-ala-D-ala [cytosol] <=> Undecaprenyl-diphospho-N-acetylmuramoyl-(N-acetylglucosamine)-L-ala-D-glu-meso-2,6-diaminopimeloyl-D-ala-D-ala [extracellular space]. PBP substrate translocator, encoded by WP_043166579.1.
- Two linked disacharide pentapeptide murein units (uncrosslinked, middle of chain) + Undecaprenyl-diphospho-N-acetylmuramoyl-(N-acetylglucosamine)-L-ala-D-glu-meso-2,6-diaminopimeloyl-D-ala-D-ala => H+ + Three linked disacharide pentapeptide murein units (uncrosslinked, middle of chain) + Undecaprenyl diphosphate in the extracellular space. Murein polymerizing transglycosylase 2 (three linked units), encoded by WP_052119109.1.
- Three linked disacharide pentapeptide murein units (uncrosslinked, middle of chain) => 2 D-Alanine + Three disacharide linked murein units (pentapeptide crosslinked tetrapeptide (A2pm->D-ala) tetrapeptide corsslinked tetrapeptide (A2pm->D-ala)) (middle of chain) in the extracellular space. Murein crosslinking transpeptidase 1A:(A2pm->D-ala) (periplasm), encoded by WP_052119109.1.
- 2 Undecaprenyl-diphospho-N-acetylmuramoyl-(N-acetylglucosamine)-L-ala-D-glu-meso-2,6-diaminopimeloyl-D-ala-D-ala => 2 H+ + Two linked disacharide pentapeptide murein units (uncrosslinked, middle of chain) + 2 Undecaprenyl diphosphate in the extracellular space. Murein polymerizing transglycosylase, encoded by WP_052119109.1.
- Two linked disacharide pentapeptide murein units (uncrosslinked, middle of chain) => D-Alanine + Two disacharide linked murein units, pentapeptide crosslinked tetrapeptide (A2pm->D-ala) (middle of chain) in the extracellular space. Murein crosslinking transpeptidase 1A:(A2pm->D-ala) (periplasm), encoded by WP_052119109.1.
- Two linked disacharide pentapeptide murein units (uncrosslinked, middle of chain) => D-Alanyl-D-alanine + Two disacharide linked murein units, pentapeptide corsslinked tripeptide (A2pm->A2pm) (middle of chain) in the extracellular space. Murein crosslinking transpeptidase 1B:(A2pm->A2pm) (periplasm), encoded by WP_052119109.1.
- H2O + Octanoyl-CoA (n-C8:0CoA) => CoA + H+ + Octanoate (n-C8:0) in the cytosol. Fatty-acid-CoA thioesterase (octanoate), encoded by WP_043164888.1.
- Acyl carrier protein + ATP + Octanoate (n-C8:0) => AMP + Octanoyl-ACP (n-C8:0ACP) + Diphosphate in the cytosol. Acyl-[acyl-carrier-protein] synthetase  (n-C8:0) (EC 6.2.1.), encoded by WP_043163744.1.
- H2O + Octanoyl-ACP (n-C8:0ACP) => Acyl carrier protein + H+ + Octanoate (n-C8:0) in the cytosol. Fatty-acyl-ACP hydrolase (EC 3.1.2.21), no gene assigned.
- Acyl carrier protein + ATP + Tetradecanoate (n-C14:0) => AMP + Myristoyl-ACP (n-C14:0ACP) + Diphosphate in the cytosol. Acyl-[acyl-carrier-protein] synthetase (n-C14:0) (EC 6.2.1.20), encoded by WP_043163744.1.
- Acyl carrier protein + ATP + Tetradecenoate (n-C14:1) => AMP + Diphosphate + Cis-tetradec-7-enoyl-[acyl-carrier protein] (n-C14:1) in the cytosol. Acyl-[acyl-carrier-protein] synthetase  (n-C14:1) (EC 6.2.1.20), encoded by WP_043163744.1.
- Acyl carrier protein + ATP + Hexadecanoate (n-C16:0) => AMP + Palmitoyl-ACP (n-C16:0ACP) + Diphosphate in the cytosol. Acyl-[acyl-carrier-protein] synthetase  (n-C16:0) (EC 6.2.1.20), encoded by WP_043163744.1.
- Acyl carrier protein + ATP + Hexadecenoate (n-C16:1) => AMP + Cis-hexadec-9-enoyl-[acyl-carrier protein] (n-C16:1) + Diphosphate in the cytosol. Acyl-[acyl-carrier-protein] synthetase  (n-C16:1), encoded by WP_043163744.1.
- Acyl carrier protein + ATP + Octadecenoate (n-C18:1) => AMP + Cis-octadec-11-enoyl-[acyl-carrier protein] (n-C18:1) + Diphosphate in the cytosol. Acyl-[acyl-carrier-protein] synthetase  (n-C18:1), encoded by WP_043163744.1.
- Acyl carrier protein + ATP + Octadecanoate (n-C18:0) => AMP + Octadecanoyl-ACP (n-C18:0ACP) + Diphosphate in the cytosol. Acyl-[acyl-carrier-protein] synthetase  (n-C18:0) (EC 6.2.1.20), encoded by WP_043163744.1.
- Acyl carrier protein + ATP + Dodecanoate (n-C12:0) => AMP + Dodecanoyl-ACP (n-C12:0ACP) + Diphosphate in the cytosol. Acyl-[acyl-carrier-protein] synthetase  (n-C12:0) (EC 6.2.1.), encoded by WP_043163744.1.
- Acyl carrier protein + ATP + Decanoate (n-C10:0) => AMP + Decanoyl-ACP (n-C10:0ACP) + Diphosphate in the cytosol. Acyl-[acyl-carrier-protein] synthetase  (n-C10:0) (EC 6.2.1.20), encoded by WP_043163744.1.
- Decanoyl-ACP (n-C10:0ACP) + H+ + Malonyl-[acyl-carrier protein] => 3-Oxododecanoyl-[acyl-carrier protein] + Acyl carrier protein + CO2 in the cytosol. 3-oxoacyl-[acyl-carrier-protein] synthase (n-C12:0) (EC 2.3.1.86), no gene assigned.
- 3-Oxododecanoyl-[acyl-carrier protein] + H+ + NADPH <=> (R)-3-Hydroxydodecanoyl-[acyl-carrier protein] + NADP+ in the cytosol. 3-oxoacyl-[acyl-carrier-protein] reductase (n-C12:0) (EC 2.3.1.86), encoded by WP_043164194.1.
- ATP [cytosol] + CoA [cytosol] + Decanoate (n-C10:0) [periplasm] + H+ [periplasm] => AMP [cytosol] + Decanoyl-CoA (n-C10:0CoA) [cytosol] + H+ [cytosol] + Diphosphate [cytosol]. Fatty-acid-CoA ligase (decanoate transport via vectoral Co-A coupling), encoded by WP_043163744.1.
- Decanoyl-CoA (n-C10:0CoA) + H2O => CoA + Decanoate (n-C10:0) + H+ in the cytosol. Fatty-acid-CoA thioesterase (decanoate) (EC 3.1.2.2), encoded by WP_043164888.1.
- ATP [cytosol] + CoA [cytosol] + Dodecanoate (n-C12:0) [periplasm] + H+ [periplasm] => AMP [cytosol] + Dodecanoyl-CoA (n-C12:0CoA) [cytosol] + H+ [cytosol] + Diphosphate [cytosol]. Fatty-acid-CoA ligase (dodecanoate transport via vectoral Co-A coupling), encoded by WP_043163744.1.
- Dodecanoyl-CoA (n-C12:0CoA) + H2O => CoA + Dodecanoate (n-C12:0) + H+ in the cytosol. Fatty-acid-CoA thioesterase (dodecanoate) (EC 3.1.2.2), encoded by WP_043164888.1.
- ATP [cytosol] + CoA [cytosol] + H+ [periplasm] + Tetradecanoate (n-C14:0) [periplasm] => AMP [cytosol] + H+ [cytosol] + Diphosphate [cytosol] + Tetradecanoyl-CoA (n-C14:0CoA) [cytosol]. Fatty-acid-CoA ligase (tetradecanoate transport via vectoral Co-A coupling), encoded by WP_043163744.1.
- H2O + Tetradecanoyl-CoA (n-C14:0CoA) => CoA + H+ + Tetradecanoate (n-C14:0) in the cytosol. Fatty-acid-CoA thioesterase (tetradecanoate) (EC 3.1.2.2), encoded by WP_043164888.1.
- ATP [cytosol] + CoA [cytosol] + H+ [periplasm] + Tetradecenoate (n-C14:1) [periplasm] => AMP [cytosol] + H+ [cytosol] + Diphosphate [cytosol] + Tetradecenoyl-CoA (n-C14:1CoA) [cytosol]. Fatty-acid-CoA ligase (tetradecenoate transport via vectoral Co-A coupling), encoded by WP_043163744.1.
- H2O + Tetradecenoyl-CoA (n-C14:1CoA) => CoA + H+ + Tetradecenoate (n-C14:1) in the cytosol. Fatty-acid-CoA thioesterase (tetradecenoate), encoded by WP_043164888.1.
- ATP [cytosol] + CoA [cytosol] + H+ [periplasm] + Hexadecanoate (n-C16:0) [periplasm] => AMP [cytosol] + H+ [cytosol] + Palmitoyl-CoA (n-C16:0CoA) [cytosol] + Diphosphate [cytosol]. Fatty-acid-CoA ligase (hexadecanoate transport via vectoral Co-A coupling), encoded by WP_043163744.1.
- H2O + Palmitoyl-CoA (n-C16:0CoA) => CoA + H+ + Hexadecanoate (n-C16:0) in the cytosol. Fatty-acid-CoA thioesterase (hexadecanoate) (EC 3.1.2.22), encoded by WP_043164888.1.
- ATP [cytosol] + CoA [cytosol] + H+ [periplasm] + Hexadecenoate (n-C16:1) [periplasm] => AMP [cytosol] + H+ [cytosol] + Hexadecenoyl-CoA (n-C16:1CoA) [cytosol] + Diphosphate [cytosol]. Fatty-acid-CoA ligase (hexadecenoate transport via vectoral Co-A coupling), encoded by WP_043163744.1.
- H2O + Hexadecenoyl-CoA (n-C16:1CoA) => CoA + H+ + Hexadecenoate (n-C16:1) in the cytosol. Fatty-acid-CoA thioesterase (hexadecenoate), encoded by WP_043164888.1.
- ATP [cytosol] + CoA [cytosol] + H+ [periplasm] + Octadecanoate (n-C18:0) [periplasm] => AMP [cytosol] + H+ [cytosol] + Diphosphate [cytosol] + Stearoyl-CoA (n-C18:0CoA) [cytosol]. Fatty-acid-CoA ligase (octadecanoate transport via vectoral Co-A coupling), encoded by WP_043163744.1.
- H2O + Stearoyl-CoA (n-C18:0CoA) => CoA + H+ + Octadecanoate (n-C18:0) in the cytosol. Fatty-acid-CoA thioesterase (octadecanoate) (EC 3.1.2.2), encoded by WP_043164888.1.
- ATP [cytosol] + CoA [cytosol] + H+ [periplasm] + Octadecenoate (n-C18:1) [periplasm] => AMP [cytosol] + H+ [cytosol] + Octadecenoyl-CoA (n-C18:1CoA) [cytosol] + Diphosphate [cytosol]. Fatty-acid-CoA ligase (octadecenoate transport via vectoral Co-A coupling), encoded by WP_043163744.1.
- H2O + Octadecenoyl-CoA (n-C18:1CoA) => CoA + H+ + Octadecenoate (n-C18:1) in the cytosol. Fatty-acid-CoA thioesterase (octadecenoate), encoded by WP_043164888.1.
- ATP [cytosol] + CoA [cytosol] + H+ [periplasm] + Hexanoate (n-C6:0) [periplasm] => AMP [cytosol] + H+ [cytosol] + Hexanoyl-CoA (n-C6:0CoA) [cytosol] + Diphosphate [cytosol]. Fatty-acid-CoA ligase (hexanoate transport via vectoral Co-A coupling), encoded by WP_043163744.1.
- H2O + Hexanoyl-CoA (n-C6:0CoA) => CoA + H+ + Hexanoate (n-C6:0) in the cytosol. Fatty-acid-CoA thioesterase (hexanoate), encoded by WP_043164888.1.
- Acetyl-CoA + D-Glucosamine 1-phosphate => N-Acetyl-D-glucosamine 1-phosphate + CoA + H+ in the cytosol. Glucosamine-1-phosphate N-acetyltransferase (EC 2.3.1.157), encoded by glmU [WP_043167679_1].
- N-Acetyl-D-glucosamine 1-phosphate + H+ + UTP => Diphosphate + UDP-N-acetyl-D-glucosamine in the cytosol. UDP-N-acetylglucosamine diphosphorylase (EC 2.7.7.23), encoded by glmU [WP_043167679_1].
- Phosphoenolpyruvate + UDP-N-acetyl-D-glucosamine => Phosphate + UDP-N-acetyl-3-O-(1-carboxyvinyl)-D-glucosamine in the cytosol. UDP-N-acetylglucosamine 1-carboxyvinyltransferase (EC 2.5.1.7), encoded by murA [WP_043164695_1].
- H+ + NADPH + UDP-N-acetyl-3-O-(1-carboxyvinyl)-D-glucosamine => NADP+ + UDP-N-acetylmuramate in the cytosol. UDP-N-acetylenolpyruvoylglucosamine reductase (EC 1.3.1.98), encoded by WP_043164587.1.
- L-Alanine + ATP + UDP-N-acetylmuramate => ADP + H+ + Phosphate + UDP-N-acetylmuramoyl-L-alanine in the cytosol. UDP-N-acetylmuramoyl-L-alanine synthetase (EC 6.3.2.8), encoded by WP_081887241.1.
- ATP + D-Glutamate + UDP-N-acetylmuramoyl-L-alanine => ADP + H+ + Phosphate + UDP-N-acetylmuramoyl-L-alanyl-D-glutamate in the cytosol. UDP-N-acetylmuramoyl-L-alanyl-D-glutamate synthetase (EC 6.3.2.9), encoded by WP_043165290.1.
- Meso-2,6-Diaminoheptanedioate + ATP + UDP-N-acetylmuramoyl-L-alanyl-D-glutamate => ADP + H+ + Phosphate + UDP-N-acetylmuramoyl-L-alanyl-D-gamma-glutamyl-meso-2,6-diaminopimelate in the cytosol. UDP-N-acetylmuramoyl-L-alanyl-D-glutamyl-meso-2,6-diaminopimelate synthetase (EC 6.3.2.13), encoded by WP_043167003.1 or WP_052119118.1.
- CTP + D-Glucose 1-phosphate + H+ <=> Diphosphate + CDP-glucose in the cytosol. Alpha-D-glucose cytidylyltransferase (EC 2.7.7.33), no gene assigned.
- CDP-glucose => H2O + CDP-4-dehydro-6-deoxy-D-glucose in the cytosol. CDP glucose 4 6 dehydratase (EC 4.2.1.45), no gene assigned.
- H+ + NADH + CDP-4-dehydro-6-deoxy-D-glucose => H2O + NAD+ + CDP-4-dehydro-3-6-dideoxy-D-glucose in the cytosol. CDP 4 dehydro 6 deoxyglucose reductase, no gene assigned.
- H+ + NADH + CDP-4-dehydro-3-6-dideoxy-D-glucose => NAD+ + CDP-abequose in the cytosol. CDP abequose synthase, no gene assigned.
- CDP-abequose + Undecaprenyl diphosphate galactose-rhamnose-mannose => CDP + H+ + Undecaprenyl diphosphate galactose-rhamnose-mannose-abequose in the cytosol. Abequosyl transferase, no gene assigned.
- Acetyl-CoA + Undecaprenyl diphosphate galactose-rhamnose-mannose-abequose => CoA + Undecaprenyl diphosphate galactose-rhamnose-mannose-abequose-acetyl in the cytosol. O-antigen Acetyl-Transferase, no gene assigned.
- DTTP + D-Glucose 1-phosphate + H+ => DTDPglucose + Diphosphate in the cytosol. Glucose-1-phosphate thymidylyltransferase (EC 2.7.7.24), encoded by WP_043165049.1 or WP_043167776.1 or WP_081887370.1.
- DTDPglucose => DTDP-4-dehydro-6-deoxy-D-glucose + H2O in the cytosol. DTDPglucose 4,6-dehydratase (EC 4.2.1.46), encoded by WP_043260064.1.
- DTDP-4-dehydro-6-deoxy-D-glucose => DTDP-4-dehydro-6-deoxy-L-mannose in the cytosol. DTDP-4-dehydrorhamnose 3,5-epimerase (EC 5.1.3.13), no gene assigned.
- DTDP-4-dehydro-6-deoxy-L-mannose + H+ + NADPH => DTDP-L-rhamnose + NADP+ in the cytosol. DTDP-4-dehydrorhamnose reductase (EC 1.1.1.133), encoded by WP_043260026.1 or WP_043260068.1.
- DTDP-L-rhamnose + Undecaprenyl diphosphate galactose => DTDP + H+ + Undecaprenyl diphosphate galactose-rhamnose in the cytosol. Rhamnosyl transferase, no gene assigned.
- GDP-D-mannose + Undecaprenyl diphosphate galactose-rhamnose => GDP + H+ + Undecaprenyl diphosphate galactose-rhamnose-mannose in the cytosol. Mannosyl transferase, no gene assigned.
- D-Glucose 1-phosphate + H+ + UTP => Diphosphate + UDPglucose in the cytosol. UTP-glucose-1-phosphate uridylyltransferase (irreversible) (EC 2.7.7.9), encoded by WP_052119001.1.
- H2O + 2 NAD+ + UDPglucose => 3 H+ + 2 NADH + UDP-D-glucuronate in the cytosol. UDPglucose 6-dehydrogenase (EC 1.1.1.22), encoded by WP_043165687.1.
- D-Fructose 6-phosphate + L-Glutamine => D-Glucosamine 6-phosphate + L-Glutamate in the cytosol. Glutamine-fructose-6-phosphate transaminase (EC 2.6.1.16), encoded by WP_043164962.1.
- D-Glucosamine 1-phosphate <=> D-Glucosamine 6-phosphate in the cytosol. Phosphoglucosamine mutase (EC 5.4.2.10), encoded by WP_043164453.1 or glmM [WP_043166829_1].
- D-Glutamate <=> L-Glutamate in the cytosol. Glutamate racemase (EC 5.1.1.3), encoded by WP_043164933.1.
- GDP + H+ + D-Mannose 1-phosphate => GDP-D-mannose + Phosphate in the cytosol. Mannose-1-phosphate guanylyltransferase (GDP) (EC 2.7.7.22), no gene assigned.
- H2O + Undecaprenyl diphosphate => H+ + Phosphate + Undecaprenyl phosphate in the cytosol. Undecaprenyl-diphosphatase, encoded by EMB92_RS02260 [WP_043163741_1].
- 2 H+ + Undecaprenyl phosphate + UDPgalactose => UMP + Undecaprenyl diphosphate galactose in the cytosol. Undecaprenol-phosphate galactosephosphotransferase, no gene assigned.